Organism: Spirosoma linguale DSM 74. Proteins placed by automatic annotation (unreviewed entries).

Sub-pathway: L-alanine and anthranilate from L-kynurenine
Step 1 of 1: kynureninase (EC 3.7.1.3). Genes: kynU (Slin_1518, D2QNW2)
  3-hydroxy-L-kynurenine + H2O = 3-hydroxyanthranilate + L-alanine + H(+) [RHEA:25143]
  L-kynurenine + H2O = anthranilate + L-alanine + H(+) [RHEA:16813]

Pathway: L-kynurenine degradation (amino-acid degradation) in Spirosoma linguale DSM 74.
